Mycobactin biosynthesis in Lawsonella clevelandensis

Class: Siderophore biosynthesis. Proteins placed by automatic annotation (unreviewed entries).

Other members. Genes: mbtB_1 (LC603019_00807, A0A5E3ZX23)
